Organism: Rhynchosporium agropyri. Proteins placed by automatic annotation (unreviewed entries).

Member: succinate-semialdehyde dehydrogenase (NAD(+)) (EC 1.2.1.24); succinate-semialdehyde dehydrogenase [NAD(P)(+)] (EC 1.2.1.16); succinate-semialdehyde dehydrogenase (NADP(+)) (EC 1.2.1.79). Genes: RAG0_01223 (A0A1E1JWJ4)
  succinate semialdehyde + NAD(+) + H2O = succinate + NADH + 2 H(+) [RHEA:13217]
  succinate semialdehyde + NADP(+) + H2O = succinate + NADPH + 2 H(+) [RHEA:13213]

Pathway: 4-aminobutanoate degradation (amino-acid degradation) in Rhynchosporium agropyri.
